Organism: Quercus lobata
Source: MapMan bin assignment (PLAZA 5.0)

Genes assigned to this bin (1):
- RPL4 (ribosomal protein L4)

MapMan bin: Protein biosynthesis > organelle machinery > plastidial ribosome > large ribosomal subunit proteome > component psRPL4
Identifier: 17.7.2.1.4
Parent bin: Protein biosynthesis > organelle machinery > plastidial ribosome > large ribosomal subunit proteome
